Solute transport > channels > VIC superfamily > voltage-gated potassium cation channel (TPK/KCO)
Lotus japonicus, MapMan bin assignment (PLAZA 5.0)

Identifier: 24.3.2.3
Parent bin: Solute transport > channels > VIC superfamily

Genes assigned to this bin (7):
Lj4g0010431, Lj4g0002058, LjContig00141g0013169, Lj1g0028166, Lj6g0025644, LjContig00081g0008736, LjContig00049g0028197
